A KEGG organism pathway
Organism: Cylindrospermopsis curvispora (Prokaryotes > Bacteria > Cyanobacteriota > Raphidiopsis)
Derived from the reference map by orthology, which does not show that the pathway is active here.
Only part of this genome's gene assignments is listed here.

Reaction sequence 1:
(1) 3-Methyl-2-oxobutanoic acid + Acetyl-CoA => alpha-Isopropylmalate. alpha-Isopropylmalate + CoA <=> Acetyl-CoA + 3-Methyl-2-oxobutanoic acid + H2O (R01213, EC 2.3.3.13). Catalysed by 2-isopropylmalate synthase: cimA (IAR63_01185), IAR63_07945.
(2) alpha-Isopropylmalate <=> (2R,3S)-3-Isopropylmalate. alpha-Isopropylmalate <=> 2-Isopropylmaleate + H2O (R03968, EC 4.2.1.33). Catalysed by 3-isopropylmalate/(R)-2-methylmalate dehydratase large subunit: leuC (IAR63_03295); 3-isopropylmalate/(R)-2-methylmalate dehydratase small subunit: IAR63_03290. Then: (2R,3S)-3-Isopropylmalate <=> 2-Isopropylmaleate + H2O (R04001, EC 4.2.1.33). Catalysed by 3-isopropylmalate/(R)-2-methylmalate dehydratase large subunit: leuC; 3-isopropylmalate/(R)-2-methylmalate dehydratase small subunit: IAR63_03290.
(3) (2R,3S)-3-Isopropylmalate => 4-Methyl-2-oxopentanoate. (2R,3S)-3-Isopropylmalate + NAD+ <=> (2S)-2-Isopropyl-3-oxosuccinate + NADH + H+ (R04426, EC 1.1.1.85). Catalysed by 3-isopropylmalate dehydrogenase: leuB (IAR63_00535). Then: 4-Methyl-2-oxopentanoate + CO2 <=> (2S)-2-Isopropyl-3-oxosuccinate (R01652). Non-enzymatic.

Reaction sequence 2 (genes listed for only part of it):
(1) Pyruvate => (S)-2-Acetolactate. (S)-2-Acetolactate + CO2 <=> 2 Pyruvate (R00226, EC 2.2.1.6). Catalysed by acetolactate synthase I/II/III large subunit: ilvB (IAR63_01340), IAR63_03325; acetolactate synthase I/III small subunit: ilvN (IAR63_08320).
(2) (S)-2-Acetolactate <=> 3-Hydroxy-3-methyl-2-oxobutanoic acid (R05071, EC 1.1.1.86). Catalysed by ketol-acid reductoisomerase: ilvC (IAR63_15870).
(3) 3-Hydroxy-3-methyl-2-oxobutanoic acid <=> (R)-2,3-Dihydroxy-3-methylbutanoate. (R)-2,3-Dihydroxy-3-methylbutanoate + NADP+ <=> 3-Hydroxy-3-methyl-2-oxobutanoic acid + NADPH + H+ (R04440, EC 1.1.1.86). Catalysed by ketol-acid reductoisomerase: ilvC.
- Alternative to steps 2-3: (S)-2-Acetolactate => (R)-2,3-Dihydroxy-3-methylbutanoate. (R)-2,3-Dihydroxy-3-methylbutanoate + NADP+ <=> (S)-2-Acetolactate + NADPH + H+ (R04439, EC 1.1.1.86). Catalysed by ketol-acid reductoisomerase: ilvC.
(4) (R)-2,3-Dihydroxy-3-methylbutanoate => 3-Methyl-2-oxobutanoic acid. (R)-2,3-Dihydroxy-3-methylbutanoate <=> 3-Methyl-2-oxobutanoic acid + H2O (R04441, EC 4.2.1.9). Catalysed by dihydroxy-acid dehydratase: ilvD (IAR63_10270).
(5) 3-Methyl-2-oxobutanoic acid => L-Valine. Reaction R01214.
(6) New starting compound: 2-Oxobutanoate => (S)-2-Aceto-2-hydroxybutanoate. Pyruvate + 2-Oxobutanoate <=> (S)-2-Aceto-2-hydroxybutanoate + CO2 (R08648, EC 2.2.1.6). Catalysed by acetolactate synthase I/II/III large subunit: ilvB, IAR63_03325; acetolactate synthase I/III small subunit: ilvN.
(7) (S)-2-Aceto-2-hydroxybutanoate <=> (R)-3-Hydroxy-3-methyl-2-oxopentanoate (R05069, EC 1.1.1.86). Catalysed by ketol-acid reductoisomerase: ilvC.
(8) (R)-3-Hydroxy-3-methyl-2-oxopentanoate <=> (R)-2,3-Dihydroxy-3-methylpentanoate. (R)-2,3-Dihydroxy-3-methylpentanoate + NADP+ <=> (R)-3-Hydroxy-3-methyl-2-oxopentanoate + NADPH + H+ (R05068, EC 1.1.1.86). Catalysed by ketol-acid reductoisomerase: ilvC.
(9) (R)-2,3-Dihydroxy-3-methylpentanoate => (S)-3-Methyl-2-oxopentanoic acid. (R)-2,3-Dihydroxy-3-methylpentanoate <=> (S)-3-Methyl-2-oxopentanoic acid + H2O (R05070, EC 4.2.1.9). Catalysed by dihydroxy-acid dehydratase: ilvD.
(10) (S)-3-Methyl-2-oxopentanoic acid => L-Isoleucine. Reaction R02199.

Reaction sequence 3 (genes listed for only part of it):
(1) Pyruvate => (R)-2-Methylmalate. Reaction R07399.
(2) (R)-2-Methylmalate => 2-Methylmaleate. (R)-2-Methylmalate <=> 2-Methylmaleate + H2O (R03896, EC 4.2.1.35). Catalysed by 3-isopropylmalate/(R)-2-methylmalate dehydratase large subunit: leuC; 3-isopropylmalate/(R)-2-methylmalate dehydratase small subunit: IAR63_03290.
(3) 2-Methylmaleate => D-erythro-3-Methylmalate. 2-Methylmaleate + H2O <=> D-erythro-3-Methylmalate (R03898, EC 4.2.1.35). Catalysed by 3-isopropylmalate/(R)-2-methylmalate dehydratase large subunit: leuC; 3-isopropylmalate/(R)-2-methylmalate dehydratase small subunit: IAR63_03290.
(4) D-erythro-3-Methylmalate => 2-Oxobutanoate. 2-Oxobutanoate + CO2 + NADH + H+ <=> D-erythro-3-Methylmalate + NAD+ (R00994, EC 1.1.1.85). Catalysed by 3-isopropylmalate dehydrogenase: leuB.

Further reactions:
- L-Threonine => 2-Oxobutanoate. L-Threonine <=> 2-Oxobutanoate + Ammonia (R00996, EC 4.3.1.19). Catalysed by threonine dehydratase: ilvA (IAR63_06000).
- 3-Methyl-2-oxobutanoic acid <=> L-Valine. L-Valine + Pyruvate <=> 3-Methyl-2-oxobutanoic acid + L-Alanine (R01215, EC 2.6.1.66). Catalysed by valine--pyruvate aminotransferase: IAR63_11755.
- 3-Methyl-2-oxobutanoic acid => L-Valine. L-Valine + H2O + NAD+ <=> 3-Methyl-2-oxobutanoic acid + Ammonia + NADH + H+ (R01434, EC 1.4.1.9). Catalysed by leucine dehydrogenase: IAR63_11620.
- (S)-3-Methyl-2-oxopentanoic acid => L-Isoleucine. L-Isoleucine + NAD+ + H2O <=> (S)-3-Methyl-2-oxopentanoic acid + Ammonia + NADH + H+ (R02196, EC 1.4.1.9). Catalysed by leucine dehydrogenase: IAR63_11620.
- L-Leucine <=> 4-Methyl-2-oxopentanoate. L-Leucine + H2O + NAD+ <=> 4-Methyl-2-oxopentanoate + Ammonia + NADH + H+ (R01088, EC 1.4.1.9). Catalysed by leucine dehydrogenase: IAR63_11620.

The pathway described above: Valine, leucine and isoleucine biosynthesis - Cylindrospermopsis curvispora
KEGG pathway ccur00290
Class: Metabolism > Amino acid metabolism

Modules complete in this genome:
- Leucine biosynthesis, 2-oxoisovalerate => 2-oxoisocaproate (M00432)
